# Fluorobenzoate degradation - Dokdonella koreensis
KEGG pathway dko00364
Organism: Dokdonella koreensis (Prokaryotes > Bacteria > other Gammaproteobacteria > Dokdonella)
Genes are placed on KEGG's reference pathway by orthology. The organism may not use every step.
Class: Metabolism > Xenobiotics biodegradation and metabolism

[Reactions]
5-Fluoromuconolactone => 2-Maleylacetate. 5-Fluoromuconolactone + H2O <=> 2-Maleylacetate + Hydrofluoric acid (R08120, EC 3.1.1.45). Catalysed by carboxymethylenebutenolidase: I596_360.
4-Fluoromuconolactone => 2-Maleylacetate. 4-Fluoromuconolactone + H2O <=> 2-Maleylacetate + Hydrofluoric acid (R08121, EC 3.1.1.45). Catalysed by carboxymethylenebutenolidase: I596_360.
